Organism: Postia placenta MAD-698-R-SB12. Proteins placed by automatic annotation (unreviewed entries).

Sub-pathway: N-acetyl-alpha-D-glucosamine 1-phosphate from alpha-D-glucosamine 6-phosphate (route I)
Step 1 of 2: glucosamine-phosphate N-acetyltransferase (EC 2.3.1.4). Genes: POSPLADRAFT_1039962 (A0A1X6N141)
  D-glucosamine 6-phosphate + acetyl-CoA = N-acetyl-D-glucosamine 6-phosphate + CoA + H(+) [RHEA:10292]
Step 2 of 2: phosphoacetylglucosamine mutase (EC 5.4.2.3). Genes: POSPLADRAFT_1129907 (A0A1X6NFV6)
  N-acetyl-alpha-D-glucosamine 1-phosphate = N-acetyl-D-glucosamine 6-phosphate [RHEA:23804]

Sub-pathway: alpha-D-glucosamine 6-phosphate from D-fructose 6-phosphate
Step 1 of 1: glutamine--fructose-6-phosphate transaminase (isomerizing) (EC 2.6.1.16). Genes: POSPLADRAFT_1074770 (A0A1X6MX86)
  D-fructose 6-phosphate + L-glutamine = D-glucosamine 6-phosphate + L-glutamate [RHEA:13237]

Not placed at a step:
Other members. Genes: POSPLADRAFT_1048781 (A0A1X6MSV5)

Pathway: UDP-N-acetyl-alpha-D-glucosamine biosynthesis (nucleotide-sugar biosynthesis) in Postia placenta MAD-698-R-SB12.
